Phosphatidylglycerol biosynthesis in Neisseria chenwenguii

Class: Phospholipid metabolism. Proteins placed by automatic annotation (unreviewed entries).

Sub-pathway: phosphatidylglycerol from CDP-diacylglycerol
Step 2 of 2: phosphatidylglycerophosphatase (EC 3.1.3.27). Genes: BG910_08100 (A0A220S2Z2)
  a 1,2-diacyl-sn-glycero-3-phospho-(1'-sn-glycero-3'-phosphate) + H2O = a 1,2-diacyl-sn-glycero-3-phospho-(1'-sn-glycerol) + phosphate [RHEA:33751]
